MapMan bin: Protein biosynthesis > ribosome biogenesis > small ribosomal subunit (SSU) > SSU proteome > component RPS27
Species: Vaccinium macrocarpon
Database: MapMan bin assignment (PLAZA 5.0)
Identifier: 17.1.3.1.28
Parent bin: Protein biosynthesis > ribosome biogenesis > small ribosomal subunit (SSU) > SSU proteome

Genes assigned to this bin (2):
- vmacro18396
- vmacro16069
